Cyanate degradation

Organism: Medicago truncatula
Source: Plant Reactome R-MTR-1119586; GO: cyanate catabolic process (GO:0009440)

Inferred computationally, by protein orthology, from the curated rice pathway; names of forms and residue numbers follow that pathway's proteins.

Part of: Inorganic nutrients metabolism

Steps in order:

Step 1. Cyanate lyase
Inputs: HCO3- + cyanate + H+
Outputs: CO2 + carbamate
Location: cytosol
Catalysed by: CYN, cyanate hydratase activity (EC 4.2.1.104)
Where:
  HCO3- = hydrogencarbonate
Followed by: step 2

Step 2. carbonic anhydrase
Inputs: CO2 + H2O
Outputs: HCO3-
Location: cytosol
Catalysed by: carbonate dehydratase, carbonate dehydratase activity (EC 4.2.1.1)
Where:
  carbonate dehydratase = any of Homologues of bifunctional monodehydroascorbate reductase and carbonic anhydrasenectarin-3 precursor (LOC_OS02G33030), Homologues of bifunctional monodehydroascorbate reductase and carbonic anhydrasenectarin-3 precursor (LOC_OS04G33660), Homologues of bifunctional monodehydroascorbate reductase and carbonic anhydrasenectarin-3 precursor (LOC_OS08G32750), Homologues of carbonic anhydrase (LOC_OS01G45274), Homologues of carbonic anhydrase (LOC_OS09G28910)
  Homologues of bifunctional monodehydroascorbate reductase and carbonic anhydrasenectarin-3 precursor (LOC_OS02G33030) = any of LOC25483818, LOC25483819, gene3352
  Homologues of bifunctional monodehydroascorbate reductase and carbonic anhydrasenectarin-3 precursor (LOC_OS04G33660) = any of LOC25483818, LOC25483819
  Homologues of bifunctional monodehydroascorbate reductase and carbonic anhydrasenectarin-3 precursor (LOC_OS08G32750) = any of LOC25483945, LOC25483943, gene43273
  Homologues of carbonic anhydrase (LOC_OS01G45274) = any of LOC11407419, LOC11428425, LOC25501341, LOC11432684, LOC11429026
  Homologues of carbonic anhydrase (LOC_OS09G28910) = any of LOC11435508, LOC11433869

Members (14): CYN, LOC11407419, LOC11428425, LOC11429026, LOC11432684, LOC11433869, LOC11435508, LOC25483818, LOC25483819, LOC25483943, LOC25483945, LOC25501341, gene3352, gene43273